# Araha.24636s0001 targets

Organism: Arabidopsis halleri
Source: PlantRegMap
Method: promoter scan with the factor's binding motif, no further support

Genes with the motif in their promoter (166):
Araha.43838s0001, Araha.7913s0003, Araha.2056s0010, Araha.9128s0006, Araha.17080s0009, Araha.6581s0001, Araha.12053s0001, Araha.20436s0005, Araha.17718s0003, Araha.5052s0020, Araha.0321s0003, Araha.1906s0002, Araha.8291s0004, Araha.16901s0003, Araha.17080s0010, Araha.11756s0264, Araha.2449s0008, Araha.3809s0004, Araha.2210s0024, Araha.2152s0022, Araha.13291s0007, Araha.4092s0023, Araha.24237s0001, Araha.0689s0009, Araha.5052s0019,
Araha.6810s0003, Araha.21305s0002, Araha.16221s0002, Araha.21362s0001, Araha.3199s0017, Araha.29571s0001, Araha.4543s0002, Araha.0620s0012, Araha.9010s0005, Araha.24820s0005, Araha.1584s0005, Araha.14034s0010, Araha.8372s0002, Araha.1089s0016, Araha.43003s0004, Araha.0105s0005, Araha.0858s0008, Araha.0566s0002, Araha.10348s0003, Araha.7377s0002, Araha.2031s0003, Araha.0138s0020, Araha.14231s0004, Araha.31974s0001, Araha.36753s0001,
Araha.43210s0002, Araha.12146s0010, Araha.1911s0002, Araha.5579s0007, Araha.4744s0008, Araha.6004s0003, Araha.44147s0001, Araha.12786s0002, Araha.36231s0001, Araha.27768s0001, Araha.38247s0001, Araha.2258s0006, Araha.8175s0014, Araha.15881s0001, Araha.3105s0027, Araha.15123s0004, Araha.12619s0014, Araha.1433s0003, Araha.10371s0002, Araha.1212s0005, Araha.30177s0007, Araha.2177s0009, Araha.10539s0004, Araha.12970s0011, Araha.6174s0022,
Araha.4041s0001, Araha.1654s0004, Araha.30795s0001, Araha.13532s0004, Araha.47462s0001, Araha.21679s0009, Araha.9442s0005, Araha.0323s0005, Araha.12605s0010, Araha.11756s0035, Araha.0306s0003, Araha.29284s0010, Araha.1786s0001, Araha.28740s0003, Araha.18013s0001, Araha.4968s0006, Araha.14574s0008, Araha.43842s0001, Araha.11756s0133, Araha.4954s0004, Araha.2818s0002, Araha.0118s0008, Araha.5092s0013, Araha.3038s0004, Araha.6740s0010,
Araha.32655s0001, Araha.34690s0001, Araha.14910s0004, Araha.15521s0018, Araha.6040s0005, Araha.2466s0007, Araha.6174s0023, Araha.42864s0002, Araha.12632s0020, Araha.10595s0001, Araha.21362s0003, Araha.5323s0004, Araha.0550s0018, Araha.2119s0001, Araha.18948s0005, Araha.4729s0002, Araha.46437s0001, Araha.0091s0009, Araha.5635s0017, Araha.32873s0002, Araha.11201s0007, Araha.0447s0006, Araha.23599s0004, Araha.12632s0019, Araha.3403s0038,
Araha.0138s0029, Araha.2773s0028, Araha.1089s0015, Araha.2057s0002, Araha.18948s0006, Araha.19508s0002, Araha.2878s0013, Araha.0138s0021, Araha.16028s0002, Araha.21679s0010, Araha.23368s0001, Araha.11022s0001, Araha.1420s0001, Araha.25491s0008, Araha.2923s0008, Araha.37601s0004, Araha.68937s0001, Araha.2779s0001, Araha.1887s0001, Araha.15990s0002, Araha.17156s0001, Araha.19027s0002, Araha.1407s0008, Araha.33776s0006, Araha.9757s0001,
Araha.8819s0024, Araha.25051s0007, Araha.9379s0004, Araha.2740s0004, Araha.9881s0002, Araha.11938s0001, Araha.25244s0001, Araha.12896s0003, Araha.2933s0003, Araha.2549s0008, Araha.14084s0004, Araha.15110s0004, Araha.18426s0002, Araha.10584s0008, Araha.16807s0002, Araha.20560s0007
